A KEGG organism pathway
Organism: Marinomonas rhizomae (Prokaryotes > Bacteria > other Gammaproteobacteria > Marinomonas)
The steps and any description are KEGG's general ones. This genome's genes are matched to them by orthology.
Only part of this genome's gene assignments is listed here.

## Reaction sequence 1 (genes listed for only part of it)
Step 1: D-Glucose 1-phosphate => UDP-glucose. UTP + D-Glucose 1-phosphate <=> Diphosphate + UDP-glucose (R00289, EC 2.7.7.9). Catalysed by UTP--glucose-1-phosphate uridylyltransferase: galU (KDW99_15950).
Step 2: UDP-glucose => Amylose. Reaction R00292.
Step 3: From the substrate of step 1: D-Glucose 1-phosphate => ADP-glucose. ATP + D-Glucose 1-phosphate <=> Diphosphate + ADP-glucose (R00948, EC 2.7.7.27). Catalysed by glucose-1-phosphate adenylyltransferase: glgC (KDW99_05300).
Step 4: ADP-glucose => Amylose. ADP-glucose + Amylose <=> ADP + Amylose (R02421, EC 2.4.1.21). Catalysed by starch synthase: glgA (KDW99_05295).
Step 5: Amylose <=> Starch (R02110, EC 2.4.1.18). Catalysed by 1,4-alpha-glucan branching enzyme: glgB (KDW99_06395).

## Further reactions
- Starch => Maltodextrin. Starch + n H2O <=> (n+1) Maltodextrin (R11261, EC 3.2.1.68). Catalysed by isoamylase: glgX (KDW99_06390).
- D-Glucose 1-phosphate <=> D-Glucose 6-phosphate (R08639, EC 5.4.2.2). Catalysed by phosphoglucomutase: pgm (KDW99_09810).
- D-Glucose => D-Glucose 6-phosphate. ATP + D-Glucose <=> ADP + D-Glucose 6-phosphate (R00299, EC 2.7.1.2). Catalysed by glucokinase: glk (KDW99_16440).
- D-Glucose 6-phosphate <=> D-Fructose 6-phosphate (R00771, EC 5.3.1.9). Catalysed by glucose-6-phosphate isomerase: pgi (KDW99_18235).
- Cellobiose => D-Glucose. Cellobiose + H2O <=> 2 D-Glucose (R00306, EC 3.2.1.21). Catalysed by beta-glucosidase: KDW99_19510.
- Cellodextrin => Cellobiose + D-Glucose. Cellodextrin + (n-2) H2O <=> (n-2) D-Glucose + Cellobiose (R02887, EC 3.2.1.21). Catalysed by beta-glucosidase: KDW99_19510.
- beta-D-Glucoside => D-Glucose. beta-D-Glucoside + H2O <=> D-Glucose + ROH (R03527, EC 3.2.1.21). Catalysed by beta-glucosidase: KDW99_19510.

This pathway is Starch and sucrose metabolism - Marinomonas rhizomae.
KEGG pathway mrhi00500
Class: Metabolism > Carbohydrate metabolism

## Modules complete in this genome
- Glycogen biosynthesis, glucose-1P => glycogen/starch (M00854)
